A KEGG organism pathway
Organism: Pseudocolwellia antarctica HL-MZ7 (Prokaryotes > Bacteria > other Gammaproteobacteria > Alteromonadales)
Derived from the reference map by orthology, which does not show that the pathway is active here.
Only part of this genome's gene assignments is listed here.

Reaction sequence 1 (genes listed for only part of it):
1. Glycine + Lipoylprotein => [Protein]-S8-aminomethyldihydrolipoyllysine + CO2. Reaction R03425.
2. [Protein]-S8-aminomethyldihydrolipoyllysine + Tetrahydrofolate <=> Dihydrolipoylprotein + 5,10-Methylenetetrahydrofolate + Ammonia (R04125, EC 2.1.2.10). Catalysed by glycine cleavage system T protein (aminomethyltransferase): gcvT (ACPUVN_10975).
3. Dihydrolipoylprotein => Lipoylprotein. Dihydrolipoylprotein + NAD+ <=> Lipoylprotein + NADH + H+ (R03815, EC 1.8.1.4). Catalysed by dihydrolipoyl dehydrogenase: lpdA (ACPUVN_01135).
4. From the substrate of step 2: Glycine + Tetrahydrofolate => Ammonia + 5,10-Methylenetetrahydrofolate. Glycine + Tetrahydrofolate + NAD+ <=> 5,10-Methylenetetrahydrofolate + Ammonia + CO2 + NADH + H+ (R01221, EC 1.4.1.27). Catalysed by dihydrolipoyl dehydrogenase: lpdA; glycine cleavage system T protein (aminomethyltransferase): gcvT.

Further reactions:
* L-Aspartate => 4-Phospho-L-aspartate. ATP + L-Aspartate <=> ADP + 4-Phospho-L-aspartate (R00480, EC 2.7.2.4). Catalysed by bifunctional aspartokinase / homoserine dehydrogenase 1: thrA (ACPUVN_13205).
* L-Aspartate 4-semialdehyde <=> L-Homoserine. L-Homoserine + NAD+ <=> L-Aspartate 4-semialdehyde + NADH + H+ (R01773, EC 1.1.1.3). Catalysed by bifunctional aspartokinase / homoserine dehydrogenase 1: thrA.
* L-Aspartate 4-semialdehyde <=> L-Homoserine. L-Homoserine + NADP+ <=> L-Aspartate 4-semialdehyde + NADPH + H+ (R01775, EC 1.1.1.3). Catalysed by bifunctional aspartokinase / homoserine dehydrogenase 1: thrA.
* L-Serine => Pyruvate. L-Serine <=> Pyruvate + Ammonia (R00220, EC 4.3.1.19). Catalysed by threonine dehydratase: ilvA (ACPUVN_17005).
* L-Threonine => 2-Oxobutanoate. L-Threonine <=> 2-Oxobutanoate + Ammonia (R00996, EC 4.3.1.19). Catalysed by threonine dehydratase: ilvA.

The pathway described above: Glycine, serine and threonine metabolism - Pseudocolwellia antarctica HL-MZ7
KEGG pathway panv00260
Class: Metabolism > Amino acid metabolism

Serine is derived from 3-phospho-D-glycerate, an intermediate of glycolysis, and glycine is derived from serine. Threonine is an essential amino acid, which animals cannot synthesize. In bacteria and plants, threonine is derived from aspartate.
